RNA polymerase in Aneurinibacillus soli CB4

Genome GCF_002355375.1 (Bacilli); 9 of 16 orthologous groups present.

- RpoA, DNA-directed RNA polymerase, alpha subunit/40 kD subunit (COG0202): CB4_RS00820 (WP_096463157.1, 314 aa)
- RpoB, DNA-directed RNA polymerase, beta subunit/140 kD subunit (COG0085): CB4_RS01130 (WP_096463201.1, 1175 aa)
- RpoC, DNA-directed RNA polymerase, beta' subunit/160 kD subunit (COG0086): CB4_RS01125 (WP_096463200.1, 1213 aa)
- RpoD, DNA-directed RNA polymerase, sigma subunit (sigma70/sigma32) (COG0568): CB4_RS07155 (WP_096464475.1, 376 aa)
- RpoE, DNA-directed RNA polymerase specialized sigma subunit, sigma24 family (COG1595): CB4_RS00630 (WP_096463138.1, 187 aa), CB4_RS01185 (WP_096463211.1, 215 aa), CB4_RS02150 (WP_096463378.1, 167 aa), CB4_RS03295 (WP_096463572.1, 179 aa), CB4_RS06615 (WP_096464278.1, 180 aa), CB4_RS11805 (WP_157737952.1, 179 aa), CB4_RS12595 (WP_157737969.1, 290 aa), CB4_RS15020 (WP_096467770.1, 285 aa), CB4_RS15065 (WP_096466575.1, 197 aa), CB4_RS16495 (WP_096466863.1, 177 aa)
- RpoE, DNA-directed RNA polymerase, delta subunit (COG3343): CB4_RS02790 (WP_096467599.1, 176 aa)
- RpoN, DNA-directed RNA polymerase specialized sigma subunit, sigma54 homolog (COG1508): CB4_RS03845 (WP_096463660.1, 461 aa)
- RpoZ, DNA-directed RNA polymerase, subunit K/omega (COG1758): CB4_RS08470 (WP_096464948.1, 65 aa)
- FliA, DNA-directed RNA polymerase specialized sigma subunit (COG1191): CB4_RS04700 (WP_231956146.1, 288 aa), CB4_RS09240 (WP_096465234.1, 262 aa), CB4_RS11885 (WP_096466008.1, 237 aa), CB4_RS15575 (WP_096466668.1, 442 aa)
Not found in this genome: RpoEps (COG5503), RpoF (COG1460), RPB5 (COG2012), RPB7 (COG1095), RPB9 (COG1594), RPB11 (COG1761), RPC10 (COG1996)
